Transport, Inner Membrane in Rheinheimera texasensis DSM 17496
Subsystem of EMBL GEMs Rheinheimera texasensis DSM 17496, a genome-scale metabolic model of Rheinheimera texasensis DSM 17496. It holds 111 reactions and 40 genes.
The model file names no subsystems; reactions are grouped by the subsystem or pathway that their identifiers have in BiGG, VMH, KEGG or MetaCyc, so a group may be only a fragment of its pathway.

1. 1,2 diacylglycerol transport via flipping (periplasm to cytoplasm, n-C12:0) (12DGR120tipp)
   1,2-Diacyl-sn-glycerol (didodecanoyl, n-C12:0) [periplasm] -> 1,2-Diacyl-sn-glycerol (didodecanoyl, n-C12:0) [cytosol]

2. 1,2 diacylglycerol transport via flipping (periplasm to cytoplasm, n-C14:0) (12DGR140tipp)
   1,2-Diacyl-sn-glycerol (ditetradecanoyl, n-C14:0) [periplasm] -> 1,2-Diacyl-sn-glycerol (ditetradecanoyl, n-C14:0) [cytosol]

3. 1,2 diacylglycerol transport via flipping (periplasm to cytoplasm, n-C14:1) (12DGR141tipp)
   1,2-Diacyl-sn-glycerol (ditetradec-7-enoyl, n-C14:1) [periplasm] -> 1,2-Diacyl-sn-glycerol (ditetradec-7-enoyl, n-C14:1) [cytosol]

4. 1,2 diacylglycerol transport via flipping (periplasm to cytoplasm, n-C16:1) (12DGR161tipp)
   1,2-Diacyl-sn-glycerol (dihexadec-9-enoyl, n-C16:1) [periplasm] -> 1,2-Diacyl-sn-glycerol (dihexadec-9-enoyl, n-C16:1) [cytosol]

5. 1,2 diacylglycerol transport via flipping (periplasm to cytoplasm, n-C18:0) (12DGR180tipp)
   1,2-Diacyl-sn-glycerol (dioctadecanoyl, n-C18:0) [periplasm] -> 1,2-Diacyl-sn-glycerol (dioctadecanoyl, n-C18:0) [cytosol]

6. 1,2 diacylglycerol transport via flipping (periplasm to cytoplasm, n-C18:1) (12DGR181tipp)
   1,2-Diacyl-sn-glycerol (dioctadec-11-enoyl, n-C18:1) [periplasm] -> 1,2-Diacyl-sn-glycerol (dioctadec-11-enoyl, n-C18:1) [cytosol]

7. H+/Isovalerate symport (periplasm) (3MBt2pp)
   H+ [periplasm] + 3-Methylbutanoic acid [periplasm] -> H+ [cytosol] + 3-Methylbutanoic acid [cytosol]
   Genes: WP_031570655.1

8. Na+/Isovalerate symport (periplasm) (3MBt4pp)
   Sodium [periplasm] + 3-Methylbutanoic acid [periplasm] -> Sodium [cytosol] + 3-Methylbutanoic acid [cytosol]
   Genes: WP_031570655.1

9. 4 hydroxyphenylacetate transport in via proton symport periplasm (4HOXPACt2pp)
   H+ [periplasm] + 4-Hydroxyphenylacetate [periplasm] -> H+ [cytosol] + 4-Hydroxyphenylacetate [cytosol]
   Genes: WP_031567141.1

10. Acetate reversible transport via proton symport (periplasm) (ACt2rpp)
   Acetate [periplasm] + H+ [periplasm] <-> Acetate [cytosol] + H+ [cytosol]
   Genes: WP_031570655.1 or WP_051686050.1

11. Na+/Acetate symport (periplasm) (ACt4pp)
   Acetate [periplasm] + Sodium [periplasm] <-> Acetate [cytosol] + Sodium [cytosol]
   Genes: WP_031570655.1

12. Adenine transport via proton symport (reversible) (periplasm) (ADEt2rpp)
   Adenine [periplasm] + H+ [periplasm] <-> Adenine [cytosol] + H+ [cytosol]
   Genes: WP_031570443.1

13. D-alanyl-D-alanine (DalaDala) transport via ABC system (periplasm) (ALAALAabcpp)
   ATP [cytosol] + H2O [cytosol] + D-Alanyl-D-alanine [periplasm] -> ADP [cytosol] + D-Alanyl-D-alanine [cytosol] + H+ [cytosol] + Phosphate [cytosol]

14. Aerobactin transport via ABC system (periplasm) (ARBTNabcpp)
   ATP [cytosol] + H2O [cytosol] + Aerobactin [periplasm] -> ADP [cytosol] + Aerobactin [cytosol] + H+ [cytosol] + Phosphate [cytosol]

15. Aspartate transport via proton symport (2 H) (periplasm) (ASPt2_2pp)
   L-Aspartate [periplasm] + 2 H+ [periplasm] -> L-Aspartate [cytosol] + 2 H+ [cytosol]
   Genes: WP_051686050.1

16. L-aspartate transport in via proton symport (periplasm) (ASPt2pp)
   L-Aspartate [periplasm] + H+ [periplasm] -> L-Aspartate [cytosol] + H+ [cytosol]
   Genes: WP_031571012.1

17. Butyrate transport via proton symport, reversible (periplasm) (BUTt2rpp)
   Butyrate (n-C4:0) [periplasm] + H+ [periplasm] <-> Butyrate (n-C4:0) [cytosol] + H+ [cytosol]
   Genes: WP_031570655.1

18. Butyrate transport via sodium symport (periplasm) (BUTt4pp)
   Butyrate (n-C4:0) [periplasm] + Sodium [periplasm] -> Butyrate (n-C4:0) [cytosol] + Sodium [cytosol]
   Genes: WP_031570655.1

19. Benzoate transport in via proton symport (periplasm) (BZt1pp)
   H+ [periplasm] + Benzoate [periplasm] -> H+ [cytosol] + Benzoate [cytosol]
   Genes: WP_051686050.1

20. CO2 transporter via diffusion (periplasm) (CO2tpp)
   CO2 [periplasm] <-> CO2 [cytosol]
   Genes: none (spontaneous)

21. Chromate transport via ABC system (periplasm) (CRO4abcpp)
   ATP [cytosol] + H2O [cytosol] + Chromate [periplasm] -> ADP [cytosol] + H+ [cytosol] + Phosphate [cytosol] + Chromate [cytosol]
   Genes: WP_031569531.1 and WP_031569655.1 and WP_037046138.1 and WP_084164475.1

22. D-alanine transport in via proton symport (periplasm) (DALAt2pp)
   D-Alanine [periplasm] + H+ [periplasm] -> D-Alanine [cytosol] + H+ [cytosol]

23. Ethanol reversible transport via diffusion (periplasm) (ETOHtrpp)
   Ethanol [periplasm] <-> Ethanol [cytosol]
   Genes: none (spontaneous)

24. Fatty-acid--CoA ligase (isobutanoate transport via vectoral Co-A coupling) (FACOAL40It2pp)
   ATP [cytosol] + Coenzyme A [cytosol] + H+ [periplasm] + Isobutyrate [periplasm] -> AMP [cytosol] + H+ [cytosol] + Diphosphate [cytosol] + Isobutyryl-CoA [cytosol]
   Genes: WP_031565356.1

25. Fatty-acid--CoA ligase (butanoate transport via vectoral Co-A coupling) (FACOAL40t2pp)
   ATP [cytosol] + Coenzyme A [cytosol] + Butyrate (n-C4:0) [periplasm] + H+ [periplasm] -> AMP [cytosol] + Butanoyl-CoA [cytosol] + H+ [cytosol] + Diphosphate [cytosol]
   Genes: WP_031565356.1

26. Fatty-acid--CoA ligase (isovalerate transport via vectoral Co-A coupling) (FACOAL50It2pp)
   ATP [cytosol] + Coenzyme A [cytosol] + H+ [periplasm] + 3-Methylbutanoic acid [periplasm] -> AMP [cytosol] + H+ [cytosol] + Diphosphate [cytosol] + Isovaleryl-CoA [cytosol]
   Genes: WP_031565356.1

27. Iron (II) transport via ABC system (GTP) (periplasm) (FE2Gabcpp)
   GTP [cytosol] + H2O [cytosol] + Fe2+ [periplasm] -> Fe2+ [cytosol] + GDP [cytosol] + H+ [cytosol] + Phosphate [cytosol]
   Genes: WP_031568504.1

28. Iron (III) transport via ABC system (GTP) (periplasm) (FE3Gabcpp)
   GTP [cytosol] + H2O [cytosol] + Fe3+ [periplasm] -> Fe3+ [cytosol] + GDP [cytosol] + H+ [cytosol] + Phosphate [cytosol]
   Genes: WP_031568504.1

29. Enterochelin transport (secretion) (FEENTERtpp)
   Enterochelin [cytosol] + H+ [periplasm] -> H+ [cytosol] + Enterochelin [periplasm]

30. Formamide transport (FOAMtrpp)
   Formamide [cytosol] <-> Formamide [periplasm]

31. L-fucose transport via proton symport (periplasm) (FUCtpp)
   L-Fucose [periplasm] + H+ [periplasm] <-> L-Fucose [cytosol] + H+ [cytosol]
   Genes: WP_031566917.1

32. Fumarate transport via proton symport (2 H) (periplasm) (FUMt2_2pp)
   Fumarate [periplasm] + 2 H+ [periplasm] -> Fumarate [cytosol] + 2 H+ [cytosol]
   Genes: WP_051686050.1

33. Sn-glycerol-3-phosphoglycerol transport via ABC system (periplasm) (G3PGabcpp)
   ATP [cytosol] + H2O [cytosol] + Glycerophosphoglycerol [periplasm] -> ADP [cytosol] + Glycerophosphoglycerol [cytosol] + H+ [cytosol] + Phosphate [cytosol]

34. D-galacturonate transport via proton symport, reversible (periplasm) (GALURt2rpp)
   D-Galacturonate [periplasm] + H+ [periplasm] <-> D-Galacturonate [cytosol] + H+ [cytosol]

35. D-gluconate transport via proton symport, reversible (periplasm) (GLCNt2rpp)
   D-Gluconate [periplasm] + H+ [periplasm] <-> D-Gluconate [cytosol] + H+ [cytosol]

36. D-glucose transport in via proton symport (periplasm) (GLCt2pp)
   D-Glucose [periplasm] + H+ [periplasm] -> D-Glucose [cytosol] + H+ [cytosol]
   Genes: WP_031566254.1

37. D-glucuronate transport via proton symport, reversible (periplasm) (GLCURt2rpp)
   D-Glucuronate [periplasm] + H+ [periplasm] <-> D-Glucuronate [cytosol] + H+ [cytosol]

38. L-glutamate transport via proton symport, reversible (periplasm) (GLUt2rpp)
   L-Glutamate [periplasm] + H+ [periplasm] <-> L-Glutamate [cytosol] + H+ [cytosol]
   Genes: WP_031571012.1

39. Glycerol transport via channel (periplasm) (GLYCtpp)
   Glycerol [cytosol] <-> Glycerol [periplasm]
   Genes: none (spontaneous)

40. H2O transport via diffusion (periplasm) (H2Otpp)
   H2O [periplasm] <-> H2O [cytosol]
   Genes: none (spontaneous)

41. Hydrogen transport diffusion (periplasm) (H2tpp)
   H2 [periplasm] <-> H2 [cytosol]
   Genes: none (spontaneous)

42. Hexanoate transport via proton symport, reversible (periplasm) (HEXt2rpp)
   H+ [periplasm] + Hexanoate (n-C6:0) [periplasm] <-> H+ [cytosol] + Hexanoate (n-C6:0) [cytosol]

43. H+/K+ gastric/non-gastric P-ATPase and ABC ATPase (periplasm) (HKtpp), EC 3.6.3.12
   ATP [cytosol] + H2O [cytosol] + Potassium [periplasm] -> ADP [cytosol] + Potassium [cytosol] + Phosphate [cytosol] + H+ [periplasm]
   Genes: WP_031569597.1 and WP_037046433.1 and WP_051686127.1

44. Na+/myo-inositol symporter (periplasm) (INOSTt4pp)
   Myo-Inositol [periplasm] + Sodium [periplasm] -> Myo-Inositol [cytosol] + Sodium [cytosol]
   Genes: WP_031568103.1

45. KDO(2)-lipid IV A transport via ABC system (periplasm) (K2L4Aabcpp)
   ATP [cytosol] + H2O [cytosol] + KDO(2)-lipid IV(A) [cytosol] -> ADP [cytosol] + H+ [cytosol] + Phosphate [cytosol] + KDO(2)-lipid IV(A) [periplasm]
   Genes: WP_031564825.1 or WP_051686144.1

46. L-lysine transport out via proton antiport (cytoplasm to periplasm) (LYSt3pp)
   L-Lysine [cytosol] + H+ [periplasm] -> H+ [cytosol] + L-Lysine [periplasm]
   Genes: WP_051686133.1

47. D-Malate transport via proton symport (2 H) (periplasm) (MALDt2_2pp)
   2 H+ [periplasm] + D-Malate [periplasm] -> 2 H+ [cytosol] + D-Malate [cytosol]
   Genes: WP_051686050.1

48. Melibiose transport in via symport (periplasm) (MELIBt2pp)
   H+ [periplasm] + Melibiose [periplasm] -> H+ [cytosol] + Melibiose [cytosol]

49. Methanol reversible transport via diffusion (periplasm) (MEOHtrpp)
   Methanol [periplasm] <-> Methanol [cytosol]
   Genes: none (spontaneous)

50. Manganese (Mn+2) transport in via proton symport (periplasm) (MNt2pp)
   H+ [periplasm] + Mn2+ [periplasm] -> H+ [cytosol] + Mn2+ [cytosol]

51. Nitrate transport in via proton symport (periplasm) (NO3t2pp)
   H+ [periplasm] + Nitrate [periplasm] -> H+ [cytosol] + Nitrate [cytosol]
   Genes: WP_031569131.1

52. Oxaloacetate transport via proton symport 2 H  periplasm (OAAt2_2pp)
   2 H+ [periplasm] + Oxaloacetate [periplasm] -> 2 H+ [cytosol] + Oxaloacetate [cytosol]
   Genes: WP_051686050.1

53. Orotate transport via proton symport (2 H) (periplasm) (OROTt2_2pp)
   2 H+ [periplasm] + Orotate [periplasm] -> 2 H+ [cytosol] + Orotate [cytosol]
   Genes: WP_051686050.1

54. Oxalate:Formate antiporter (periplasm) (OXFOt4pp)
   Formate [cytosol] + Oxalate [periplasm] <-> Oxalate [cytosol] + Formate [periplasm]

55. Phosphatidate transport via ABC system (n-C12:0, periplasm) (PA120abcpp)
   ATP [cytosol] + H2O [cytosol] + 1,2-didodecanoyl-sn-glycerol 3-phosphate [cytosol] -> ADP [cytosol] + H+ [cytosol] + Phosphate [cytosol] + 1,2-didodecanoyl-sn-glycerol 3-phosphate [periplasm]
   Genes: WP_031564825.1 or WP_051686144.1

56. Phosphatidate transport via ABC system (n-C14:0, periplasm) (PA140abcpp)
   ATP [cytosol] + H2O [cytosol] + 1,2-ditetradecanoyl-sn-glycerol 3-phosphate [cytosol] -> ADP [cytosol] + H+ [cytosol] + Phosphate [cytosol] + 1,2-ditetradecanoyl-sn-glycerol 3-phosphate [periplasm]
   Genes: WP_031564825.1 or WP_051686144.1

57. Phosphatidate transport via ABC system (n-C14:1, periplasm) (PA141abcpp)
   ATP [cytosol] + H2O [cytosol] + 1,2-ditetradec-7-enoyl-sn-glycerol 3-phosphate [cytosol] -> ADP [cytosol] + H+ [cytosol] + Phosphate [cytosol] + 1,2-ditetradec-7-enoyl-sn-glycerol 3-phosphate [periplasm]
   Genes: WP_031564825.1 or WP_051686144.1

58. Phosphatidate transport via ABC system (n-C16:0, periplasm) (PA160abcpp)
   ATP [cytosol] + H2O [cytosol] + 1,2-dihexadecanoyl-sn-glycerol 3-phosphate [cytosol] -> ADP [cytosol] + H+ [cytosol] + Phosphate [cytosol] + 1,2-dihexadecanoyl-sn-glycerol 3-phosphate [periplasm]
   Genes: WP_031564825.1 or WP_051686144.1

59. Phosphatidate transport via ABC system (n-C16:1, periplasm) (PA161abcpp)
   ATP [cytosol] + H2O [cytosol] + 1,2-dihexadec-9-enoyl-sn-glycerol 3-phosphate [cytosol] -> ADP [cytosol] + H+ [cytosol] + Phosphate [cytosol] + 1,2-dihexadec-9-enoyl-sn-glycerol 3-phosphate [periplasm]
   Genes: WP_031564825.1 or WP_051686144.1

60. Phosphatidate transport via ABC system (n-C18:0, periplasm) (PA180abcpp)
   ATP [cytosol] + H2O [cytosol] + 1,2-dioctadecanoyl-sn-glycerol 3-phosphate [cytosol] -> ADP [cytosol] + H+ [cytosol] + Phosphate [cytosol] + 1,2-dioctadecanoyl-sn-glycerol 3-phosphate [periplasm]
   Genes: WP_031564825.1 or WP_051686144.1

61. Phosphatidate transport via ABC system (n-C18:1, periplasm) (PA181abcpp)
   ATP [cytosol] + H2O [cytosol] + 1,2-dioctadec-11-enoyl-sn-glycerol 3-phosphate [cytosol] -> ADP [cytosol] + H+ [cytosol] + Phosphate [cytosol] + 1,2-dioctadec-11-enoyl-sn-glycerol 3-phosphate [periplasm]
   Genes: WP_031564825.1 or WP_051686144.1

62. Phenylacetic acid transport via sodium symport MSF (PACt3)
   Sodium [periplasm] + Phenylacetic acid [periplasm] <-> Sodium [cytosol] + Phenylacetic acid [cytosol]

63. Phosphatidylethanolamine transport via ABC system (n-C12:0, periplasm) (PE120abcpp)
   ATP [cytosol] + H2O [cytosol] + Phosphatidylethanolamine (didodecanoyl, n-C12:0) [cytosol] -> ADP [cytosol] + H+ [cytosol] + Phosphate [cytosol] + Phosphatidylethanolamine (didodecanoyl, n-C12:0) [periplasm]
   Genes: WP_031564825.1 or WP_031571956.1 or WP_051686144.1

64. Phosphatidylethanolamine transport via ABC system (n-C14:0, periplasm) (PE140abcpp)
   ATP [cytosol] + H2O [cytosol] + Phosphatidylethanolamine (ditetradecanoyl, n-C14:0) [cytosol] -> ADP [cytosol] + H+ [cytosol] + Phosphate [cytosol] + Phosphatidylethanolamine (ditetradecanoyl, n-C14:0) [periplasm]
   Genes: WP_031564825.1 or WP_051686144.1

65. Phosphatidylethanolamine transport via ABC system (n-C14:1, periplasm) (PE141abcpp)
   ATP [cytosol] + H2O [cytosol] + Phosphatidylethanolamine (ditetradec-7-enoyl, n-C14:1) [cytosol] -> ADP [cytosol] + H+ [cytosol] + Phosphate [cytosol] + Phosphatidylethanolamine (ditetradec-7-enoyl, n-C14:1) [periplasm]
   Genes: WP_031564825.1 or WP_051686144.1

66. Phosphatidylethanolamine transport via ABC system (n-C16:0, periplasm) (PE160abcpp)
   ATP [cytosol] + H2O [cytosol] + Phosphatidylethanolamine (dihexadecanoyl, n-C16:0) [cytosol] -> ADP [cytosol] + H+ [cytosol] + Phosphate [cytosol] + Phosphatidylethanolamine (dihexadecanoyl, n-C16:0) [periplasm]
   Genes: WP_031564825.1 or WP_031571956.1 or WP_051686144.1

67. Phosphatidylethanolamine transport via ABC system (n-C16:1, periplasm) (PE161abcpp)
   ATP [cytosol] + H2O [cytosol] + Phosphatidylethanolamine (dihexadec-9enoyl, n-C16:1) [cytosol] -> ADP [cytosol] + H+ [cytosol] + Phosphate [cytosol] + Phosphatidylethanolamine (dihexadec-9enoyl, n-C16:1) [periplasm]
   Genes: WP_031564825.1 or WP_031571956.1 or WP_051686144.1

68. Phosphatidylethanolamine transport via ABC system (n-C18:0, periplasm) (PE180abcpp)
   ATP [cytosol] + H2O [cytosol] + Phosphatidylethanolamine (dioctadecanoyl, n-C18:0) [cytosol] -> ADP [cytosol] + H+ [cytosol] + Phosphate [cytosol] + Phosphatidylethanolamine (dioctadecanoyl, n-C18:0) [periplasm]
   Genes: WP_031564825.1 or WP_031571956.1 or WP_051686144.1

69. Phosphatidylethanolamine transport via ABC system (n-C18:1, periplasm) (PE181abcpp)
   ATP [cytosol] + H2O [cytosol] + Phosphatidylethanolamine (dioctadec-11-enoyl, n-C18:1) [cytosol] -> ADP [cytosol] + H+ [cytosol] + Phosphate [cytosol] + Phosphatidylethanolamine (dioctadec-11-enoyl, n-C18:1) [periplasm]
   Genes: WP_031564825.1 or WP_031571956.1 or WP_051686144.1

70. Phosphatidylglycerol transport via ABC system (n-C12:0, periplasm) (PG120abcpp)
   ATP [cytosol] + H2O [cytosol] + Phosphatidylglycerol (didodecanoyl, n-C12:0) [cytosol] -> ADP [cytosol] + H+ [cytosol] + Phosphate [cytosol] + Phosphatidylglycerol (didodecanoyl, n-C12:0) [periplasm]
   Genes: WP_031564825.1 or WP_051686144.1

71. Phosphatidylglycerol transport via ABC system (n-C14:0, periplasm) (PG140abcpp)
   ATP [cytosol] + H2O [cytosol] + Phosphatidylglycerol (ditetradecanoyl, n-C14:0) [cytosol] -> ADP [cytosol] + H+ [cytosol] + Phosphate [cytosol] + Phosphatidylglycerol (ditetradecanoyl, n-C14:0) [periplasm]
   Genes: WP_031564825.1 or WP_051686144.1

72. Phosphatidylglycerol transport via ABC system (n-C14:1, periplasm) (PG141abcpp)
   ATP [cytosol] + H2O [cytosol] + Phosphatidylglycerol (ditetradec-7-enoyl, n-C14:1) [cytosol] -> ADP [cytosol] + H+ [cytosol] + Phosphate [cytosol] + Phosphatidylglycerol (ditetradec-7-enoyl, n-C14:1) [periplasm]
   Genes: WP_031564825.1 or WP_051686144.1

73. Phosphatidylglycerol transport via ABC system (n-C16:0, periplasm) (PG160abcpp)
   ATP [cytosol] + H2O [cytosol] + Phosphatidylglycerol (dihexadecanoyl, n-C16:0) [cytosol] -> ADP [cytosol] + H+ [cytosol] + Phosphate [cytosol] + Phosphatidylglycerol (dihexadecanoyl, n-C16:0) [periplasm]
   Genes: WP_031564825.1 or WP_051686144.1

74. Phosphatidylglycerol transport via ABC system (n-C16:1, periplasm) (PG161abcpp)
   ATP [cytosol] + H2O [cytosol] + Phosphatidylglycerol (dihexadec-9-enoyl, n-C16:1) [cytosol] -> ADP [cytosol] + H+ [cytosol] + Phosphate [cytosol] + Phosphatidylglycerol (dihexadec-9-enoyl, n-C16:1) [periplasm]
   Genes: WP_031564825.1 or WP_051686144.1

75. Phosphatidylglycerol transport via ABC system (n-C18:0, periplasm) (PG180abcpp)
   ATP [cytosol] + H2O [cytosol] + Phosphatidylglycerol (dioctadecanoyl, n-C18:0) [cytosol] -> ADP [cytosol] + H+ [cytosol] + Phosphate [cytosol] + Phosphatidylglycerol (dioctadecanoyl, n-C18:0) [periplasm]
   Genes: WP_031564825.1 or WP_051686144.1

76. Phosphatidylglycerol transport via ABC system (n-C18:1, periplasm) (PG181abcpp)
   ATP [cytosol] + H2O [cytosol] + Phosphatidylglycerol (dioctadec-11-enoyl, n-C18:1) [cytosol] -> ADP [cytosol] + H+ [cytosol] + Phosphate [cytosol] + Phosphatidylglycerol (dioctadec-11-enoyl, n-C18:1) [periplasm]
   Genes: WP_031564825.1 or WP_051686144.1

77. Phosphatidylglycerophosphate transport via ABC system (n-C12:0, periplasm) (PGP120abcpp)
   ATP [cytosol] + H2O [cytosol] + Phosphatidylglycerophosphate (didodecanoyl, n-C12:0) [cytosol] -> ADP [cytosol] + H+ [cytosol] + Phosphate [cytosol] + Phosphatidylglycerophosphate (didodecanoyl, n-C12:0) [periplasm]
   Genes: WP_031564825.1 or WP_031571956.1 or WP_051686144.1

78. Phosphatidylglycerophosphate transport via ABC system (n-C14:0, periplasm) (PGP140abcpp)
   ATP [cytosol] + H2O [cytosol] + Phosphatidylglycerophosphate (ditetradecanoyl, n-C14:0) [cytosol] -> ADP [cytosol] + H+ [cytosol] + Phosphate [cytosol] + Phosphatidylglycerophosphate (ditetradecanoyl, n-C14:0) [periplasm]
   Genes: WP_031564825.1 or WP_051686144.1

79. Phosphatidylglycerophosphate transport via ABC system (n-C14:1, periplasm) (PGP141abcpp)
   ATP [cytosol] + H2O [cytosol] + Phosphatidylglycerophosphate (ditetradec-7-enoyl, n-C14:1) [cytosol] -> ADP [cytosol] + H+ [cytosol] + Phosphate [cytosol] + Phosphatidylglycerophosphate (ditetradec-7-enoyl, n-C14:1) [periplasm]
   Genes: WP_031564825.1 or WP_051686144.1

80. Phosphatidylglycerophosphate transport via ABC system (n-C16:0, periplasm) (PGP160abcpp)
   ATP [cytosol] + H2O [cytosol] + Phosphatidylglycerophosphate (dihexadecanoyl, n-C16:0) [cytosol] -> ADP [cytosol] + H+ [cytosol] + Phosphate [cytosol] + Phosphatidylglycerophosphate (dihexadecanoyl, n-C16:0) [periplasm]
   Genes: WP_031564825.1 or WP_031571956.1 or WP_051686144.1

81. Phosphatidylglycerophosphate transport via ABC system (n-C16:1, periplasm) (PGP161abcpp)
   ATP [cytosol] + H2O [cytosol] + Phosphatidylglycerophosphate (dihexadec-9-enoyl, n-C16:1) [cytosol] -> ADP [cytosol] + H+ [cytosol] + Phosphate [cytosol] + Phosphatidylglycerophosphate (dihexadec-9-enoyl, n-C16:1) [periplasm]
   Genes: WP_031564825.1 or WP_031571956.1 or WP_051686144.1

82. Phosphatidylglycerophosphate transport via ABC system (n-C18:0, periplasm) (PGP180abcpp)
   ATP [cytosol] + H2O [cytosol] + Phosphatidylglycerophosphate (dioctadecanoyl, n-C18:0) [cytosol] -> ADP [cytosol] + H+ [cytosol] + Phosphate [cytosol] + Phosphatidylglycerophosphate (dioctadecanoyl, n-C18:0) [periplasm]
   Genes: WP_031564825.1 or WP_031571956.1 or WP_051686144.1

83. Phosphatidylglycerophosphate transport via ABC system (n-C18:1, periplasm) (PGP181abcpp)
   ATP [cytosol] + H2O [cytosol] + Phosphatidylglycerophosphate (dioctadec-11-enoyl, n-C18:1) [cytosol] -> ADP [cytosol] + H+ [cytosol] + Phosphate [cytosol] + Phosphatidylglycerophosphate (dioctadec-11-enoyl, n-C18:1) [periplasm]
   Genes: WP_031564825.1 or WP_031571956.1 or WP_051686144.1

84. H+/Propionate symporter (periplasm) (PPAt2pp)
   H+ [periplasm] + Propionate (n-C3:0) [periplasm] -> H+ [cytosol] + Propionate (n-C3:0) [cytosol]
   Genes: WP_031570655.1

85. Na+/Propionate symporter (periplasm) (PPAt4pp)
   Sodium [periplasm] + Propionate (n-C3:0) [periplasm] -> Sodium [cytosol] + Propionate (n-C3:0) [cytosol]
   Genes: WP_031568897.1 or WP_031569506.1 or WP_031570655.1

86. 3-phenylpropionate transport via proton symport, reversible (periplasm) (PPPNt2rpp)
   H+ [periplasm] + Phenylpropanoate [periplasm] <-> H+ [cytosol] + Phenylpropanoate [cytosol]
   Genes: WP_084164055.1

87. L-Prolinylglycine (Pro-Gly) transport via ABC system (periplasm) (PROGLYabcpp)
   ATP [cytosol] + H2O [cytosol] + L-Prolinylglycine [periplasm] -> ADP [cytosol] + H+ [cytosol] + Phosphate [cytosol] + L-Prolinylglycine [cytosol]

88. Na+/Proline-L symporter (periplasm) (PROt4pp)
   Sodium [periplasm] + L-Proline [periplasm] -> Sodium [cytosol] + L-Proline [cytosol]
   Genes: WP_031568897.1 or WP_031569506.1

89. Pyruvate reversible transport via proton symport (periplasm) (PYRt2rpp)
   H+ [periplasm] + Pyruvate [periplasm] <-> H+ [cytosol] + Pyruvate [cytosol]
   Genes: WP_031570655.1

90. Pyruvate transport via sodium symport (PYRt4pp)
   Sodium [periplasm] + Pyruvate [periplasm] -> Sodium [cytosol] + Pyruvate [cytosol]
   Genes: WP_031570655.1

91. Salmochelin S4 transport via ABC system periplasm (SALCHS4abcpp)
   ATP [cytosol] + H2O [cytosol] + Salmochelin-S4 [cytosol] -> ADP [cytosol] + H+ [cytosol] + Phosphate [cytosol] + Salmochelin-S4 [periplasm]

92. L-serine reversible transport via proton symport (periplasm) (SERt2rpp)
   H+ [periplasm] + L-Serine [periplasm] <-> H+ [cytosol] + L-Serine [cytosol]

93. L-serine via sodium symport (periplasm) (SERt4pp)
   Sodium [periplasm] + L-Serine [periplasm] -> Sodium [cytosol] + L-Serine [cytosol]
   Genes: WP_084164098.1

94. Sulfite transport via ABC system (periplasm) (SO3abcpp)
   ATP [cytosol] + H2O [cytosol] + Sulfite [periplasm] -> ADP [cytosol] + H+ [cytosol] + Phosphate [cytosol] + Sulfite [cytosol]
   Genes: WP_031569531.1 and WP_031569655.1 and WP_037046138.1 and WP_084164475.1

95. Taurine transport via ABC system (periplasm) (TAURabcpp), EC 3.6.3.36
   ATP [cytosol] + H2O [cytosol] + Taurine [periplasm] -> ADP [cytosol] + H+ [cytosol] + Phosphate [cytosol] + Taurine [cytosol]

96. D-xylose transport in via proton symport (periplasm) (XYLt2pp)
   H+ [periplasm] + D-Xylose [periplasm] -> H+ [cytosol] + D-Xylose [cytosol]
   Genes: WP_031571550.1

97. L-xylulose transport in via proton symport (periplasm) (XYLUt2pp)
   H+ [periplasm] + L-Xylulose [periplasm] -> H+ [cytosol] + L-Xylulose [cytosol]
   Genes: WP_031569739.1 and WP_051686037.1 and WP_051686038.1

98. Arginine/agmatine antiport (periplasm) (ARGAGMt7pp)
   Agmatine [cytosol] + L-Arginine [periplasm] <-> L-Arginine [cytosol] + Agmatine [periplasm]
   Genes: WP_031568051.1

99. L-arginine transport out via proton antiport (cytoplasm to periplasm) (ARGt3pp)
   L-Arginine [cytosol] + H+ [periplasm] -> H+ [cytosol] + L-Arginine [periplasm]
   Genes: WP_051686133.1

100. D-arabinose transport via proton symport (periplasm) (DARBt2rpp)
   H+ [periplasm] + D Arabinose [periplasm] -> H+ [cytosol] + D Arabinose [cytosol]
   Genes: WP_031567301.1

101. D-arabinose transport via proton antiport (periplasm) (DARBt3ipp)
   H+ [periplasm] + D Arabinose [cytosol] -> H+ [cytosol] + D Arabinose [periplasm]
   Genes: WP_031568912.1

102. Glutathione export via ABC system (cytoplasm to periplasm) (GTHRDabc2pp)
   ATP [cytosol] + Reduced glutathione [cytosol] + H2O [cytosol] -> ADP [cytosol] + H+ [cytosol] + Phosphate [cytosol] + Reduced glutathione [periplasm]
   Genes: WP_031567523.1 or (WP_031569946.1 and WP_084164401.1)

103. Reduced glutathione via ABC system (periplasm) (GTHRDabcpp)
   ATP [cytosol] + H2O [cytosol] + Reduced glutathione [periplasm] -> ADP [cytosol] + Reduced glutathione [cytosol] + H+ [cytosol] + Phosphate [cytosol]

104. Indole transport via proton symport, irreversible (periplasm) (INDOLEt2pp)
   H+ [cytosol] + Indole [cytosol] -> H+ [periplasm] + Indole [periplasm]
   Genes: WP_051686118.1 or (WP_031568959.1 and WP_051686118.1) or (WP_031567273.1 and WP_031568959.1 and WP_051686118.1)

105. Indole transport via proton symport, reversible (periplasm) (INDOLEt2rpp)
   H+ [periplasm] + Indole [periplasm] <-> H+ [cytosol] + Indole [cytosol]

106. Malate transport via proton symport (2 H) (periplasm) (MALt2_2pp)
   2 H+ [periplasm] + L-Malate [periplasm] -> 2 H+ [cytosol] + L-Malate [cytosol]
   Genes: WP_051686050.1

107. L-malate transport out via proton antiport (periplasm) (MALt3pp)
   L-Malate [cytosol] + H+ [periplasm] -> H+ [cytosol] + L-Malate [periplasm]

108. Succinate transport via proton symport (2 H) (periplasm) (SUCCt2_2pp)
   2 H+ [periplasm] + Succinate [periplasm] -> 2 H+ [cytosol] + Succinate [cytosol]
   Genes: WP_051686050.1

109. Succinate transport out via proton antiport (periplasm) (SUCCt3pp)
   Succinate [cytosol] + H+ [periplasm] -> H+ [cytosol] + Succinate [periplasm]

110. L-threonine efflux transport via proton antiport (periplasm) (THRt2pp)
   L-Threonine [cytosol] + H+ [periplasm] -> H+ [cytosol] + L-Threonine [periplasm]
   Genes: WP_031568054.1

111. L-threonine  via sodium symport (periplasm) (THRt4pp)
   Sodium [periplasm] + L-Threonine [periplasm] -> Sodium [cytosol] + L-Threonine [cytosol]
   Genes: WP_084164098.1

Genes: WP_031570655.1, WP_031567141.1, WP_051686050.1, WP_031570443.1, WP_031568051.1, WP_051686133.1, WP_031571012.1, WP_031569531.1, WP_031569655.1, WP_037046138.1, WP_084164475.1, WP_031567301.1, WP_031568912.1, WP_031565356.1, WP_031568504.1, WP_031566917.1, WP_031566254.1, WP_031567523.1, WP_031569946.1, WP_084164401.1, WP_031569597.1, WP_037046433.1, WP_051686127.1, WP_051686118.1, WP_031568959.1, WP_031567273.1, WP_031568103.1, WP_031564825.1, WP_051686144.1, WP_031569131.1, WP_031571956.1, WP_031568897.1, WP_031569506.1, WP_084164055.1, WP_084164098.1, WP_031568054.1, WP_031571550.1, WP_031569739.1, WP_051686037.1, WP_051686038.1